A KEGG organism pathway
Organism: Fluviibacter phosphoraccumulans (Prokaryotes > Bacteria > Betaproteobacteria > Fluviibacter)
The steps and any description are KEGG's general ones. This genome's genes are matched to them by orthology.
Only part of this genome's gene assignments is listed here.

## Reactions
di-trans,poly-cis-Undecaprenyl diphosphate => di-trans,poly-cis-Undecaprenyl phosphate. di-trans,poly-cis-Undecaprenyl diphosphate + H2O <=> di-trans,poly-cis-Undecaprenyl phosphate + Orthophosphate (R05627, EC 3.6.1.27). Catalysed by undecaprenyl-diphosphatase: uppP2 (SHINM1_022270).
UDP-N-acetyl-alpha-D-glucosamine => UDP-2-acetamido-4-dehydro-2,6-dideoxyglucose. UDP-N-acetyl-alpha-D-glucosamine <=> UDP-2-acetamido-4-dehydro-2,6-dideoxyglucose + H2O (R10266, EC 4.2.1.135). Catalysed by UDP-N-acetylglucosamine 4,6-dehydratase: wbpM (SHINM1_017930).

This pathway is Teichoic acid biosynthesis - Fluviibacter phosphoraccumulans.
KEGG pathway fpho00552
Class: Metabolism > Glycan biosynthesis and metabolism
